# Enzyme classification > EC_3 hydrolases > EC_3.5 hydrolase acting on carbon-nitrogen bond, other than peptide bond

Organism: Spirodela polyrhiza
Source: MapMan bin assignment (MapMan store resource 545)

Genes assigned to this bin (2):
- spipo12g0039200
- spipo15g0022400

Identifier: 50.3.5
Parent bin: Enzyme classification > EC_3 hydrolases
